A KEGG organism pathway
Organism: Salmonella enterica subsp. enterica serovar Enteritidis EC20090193 (Prokaryotes > Bacteria > Enterobacteria > Salmonella)
The steps and any description are KEGG's general ones. This genome's genes are matched to them by orthology.

[Reaction sequence 1]
(1) 5-Phospho-alpha-D-ribose 1-diphosphate <=> 1-(5-Phospho-D-ribosyl)-ATP. 1-(5-Phospho-D-ribosyl)-ATP + Diphosphate <=> ATP + 5-Phospho-alpha-D-ribose 1-diphosphate (R01071, EC 2.4.2.17). Catalysed by ATP phosphoribosyltransferase: hisG (AU37_10455).
(2) 1-(5-Phospho-D-ribosyl)-ATP => Phosphoribosyl-AMP. 1-(5-Phospho-D-ribosyl)-ATP + H2O <=> Phosphoribosyl-AMP + Diphosphate (R04035, EC 3.6.1.31). Catalysed by phosphoribosyl-AMP cyclohydrolase / phosphoribosyl-ATP pyrophosphohydrolase: AU37_10490.
(3) Phosphoribosyl-AMP => 5-(5-Phospho-D-ribosylaminoformimino)-1-(5-phosphoribosyl)-imidazole-4-carboxamide. Phosphoribosyl-AMP + H2O <=> 5-(5-Phospho-D-ribosylaminoformimino)-1-(5-phosphoribosyl)-imidazole-4-carboxamide (R04037, EC 3.5.4.19). Catalysed by phosphoribosyl-AMP cyclohydrolase / phosphoribosyl-ATP pyrophosphohydrolase: AU37_10490.
(4) 5-(5-Phospho-D-ribosylaminoformimino)-1-(5-phosphoribosyl)-imidazole-4-carboxamide <=> N-(5'-Phospho-D-1'-ribulosylformimino)-5-amino-1-(5''-phospho-D-ribosyl)-4-imidazolecarboxamide (R04640, EC 5.3.1.16). Catalysed by phosphoribosylformimino-5-aminoimidazole carboxamide ribotide isomerase: AU37_10480.
(5) N-(5'-Phospho-D-1'-ribulosylformimino)-5-amino-1-(5''-phospho-D-ribosyl)-4-imidazolecarboxamide => D-erythro-1-(Imidazol-4-yl)glycerol 3-phosphate. N-(5'-Phospho-D-1'-ribulosylformimino)-5-amino-1-(5''-phospho-D-ribosyl)-4-imidazolecarboxamide + L-Glutamine <=> D-erythro-1-(Imidazol-4-yl)glycerol 3-phosphate + 1-(5'-Phosphoribosyl)-5-amino-4-imidazolecarboxamide + L-Glutamate (R04558, EC 4.3.2.10). Catalysed by imidazole glycerol-phosphate synthase subunit HisF: AU37_10485; imidazole glycerol-phosphate synthase subunit HisH: hisH (AU37_10475).
(6) D-erythro-1-(Imidazol-4-yl)glycerol 3-phosphate => 3-(Imidazol-4-yl)-2-oxopropyl phosphate. D-erythro-1-(Imidazol-4-yl)glycerol 3-phosphate <=> 3-(Imidazol-4-yl)-2-oxopropyl phosphate + H2O (R03457, EC 4.2.1.19). Catalysed by imidazoleglycerol-phosphate dehydratase / histidinol-phosphatase: AU37_10470.
(7) 3-(Imidazol-4-yl)-2-oxopropyl phosphate <=> L-Histidinol phosphate. L-Histidinol phosphate + 2-Oxoglutarate <=> 3-(Imidazol-4-yl)-2-oxopropyl phosphate + L-Glutamate (R03243, EC 2.6.1.9). Catalysed by histidinol-phosphate aminotransferase: AU37_10465.
(8) L-Histidinol phosphate => L-Histidinol. L-Histidinol phosphate + H2O <=> L-Histidinol + Orthophosphate (R03013, EC 3.1.3.15). Catalysed by imidazoleglycerol-phosphate dehydratase / histidinol-phosphatase: AU37_10470.
(9) L-Histidinol => L-Histidinal. L-Histidinol + NAD+ <=> L-Histidinal + NADH + H+ (R03012, EC 1.1.1.23). Catalysed by histidinol dehydrogenase: hisD (AU37_10460).
(10) L-Histidinal => L-Histidine. L-Histidinal + H2O + NAD+ <=> L-Histidine + NADH + H+ (R01163, EC 1.1.1.23). Catalysed by histidinol dehydrogenase: hisD.

[Reaction sequence 2 (genes listed for only part of it)]
(1) L-Histidine => Urocanate. L-Histidine <=> Urocanate + Ammonia (R01168, EC 4.3.1.3). Catalysed by histidine ammonia-lyase: AU37_03815.
(2) Urocanate => 4-Imidazolone-5-propanoate. 4-Imidazolone-5-propanoate <=> Urocanate + H2O (R02914, EC 4.2.1.49). Catalysed by urocanate hydratase: AU37_03810.
(3) 4-Imidazolone-5-propanoate => N-Formimino-L-glutamate. 4-Imidazolone-5-propanoate + H2O <=> N-Formimino-L-glutamate (R02288, EC 3.5.2.7). Catalysed by imidazolonepropionase: AU37_03795.
(4) N-Formimino-L-glutamate => N-Formyl-L-glutamate. Reaction R02286. No gene is listed for this step.
(5) N-Formyl-L-glutamate => L-Glutamate. Reaction R00525. No gene is listed for this step.
Alternative to steps 4-5: N-Formimino-L-glutamate => L-Glutamate. N-Formimino-L-glutamate + H2O <=> L-Glutamate + Formamide (R02285, EC 3.5.3.8). Catalysed by formiminoglutamase: AU37_03800.

[Further reactions]
L-Glutamate + L-Cysteine => gamma-L-Glutamyl-L-cysteine. ATP + L-Glutamate + L-Cysteine <=> ADP + Orthophosphate + gamma-L-Glutamyl-L-cysteine (R00894, EC 6.3.2.2). Catalysed by glutamate---cysteine ligase: AU37_13520.

[Compounds on the reference map, across all species]
L-Glutamate; 2-Oxoglutarate; L-Aspartate; 5-Phospho-alpha-D-ribose 1-diphosphate; L-Histidine; Carnosine; Histamine; N-Formimino-L-glutamate; Urocanate; L-Histidinol; N-Formyl-L-aspartate; N-Formyl-L-glutamate; L-Histidinol phosphate; N(pi)-Methyl-L-histidine; beta-Alanyl-N(pi)-methyl-L-histidine; 3-(Imidazol-4-yl)-2-oxopropyl phosphate; L-Histidinal; 1-(5-Phospho-D-ribosyl)-ATP; Phosphoribosyl-AMP; Imidazole-4-acetate; Imidazol-5-yl-pyruvate; N-Formimino-L-aspartate; 4-Imidazolone-5-propanoate; 1-(5-Phosphoribosyl)imidazole-4-acetate; D-erythro-1-(Imidazol-4-yl)glycerol 3-phosphate; 1-(5'-Phosphoribosyl)-5-amino-4-imidazolecarboxamide; 5-(5-Phospho-D-ribosylaminoformimino)-1-(5-phosphoribosyl)-imidazole-4-carboxamide; N-(5'-Phospho-D-1'-ribulosylformimino)-5-amino-1-(5''-phospho-D-ribosyl)-4-imidazolecarboxamide; N-Methylhistamine; Imidazole-4-acetaldehyde; (1-Ribosylimidazole)-4-acetate; 4-Imidazolone-5-acetate; 4-(beta-Acetylaminoethyl)imidazole; Hydantoin-5-propionate; Imidazole lactate; Ergothioneine; Thiourocanic acid; 4-Oxoglutaramate; Hercynine; Methylimidazole acetaldehyde; Methylimidazoleacetic acid; N-Carbamyl-L-glutamate; Isoglutamine; Formylisoglutamine; Dihydrourocanate; S-(Hercyn-2-yl)-L-cysteine S-oxide; gamma-L-Glutamyl-S-(hercyn-2-yl)-L-cysteine S-oxide

Name of this pathway: Histidine metabolism - Salmonella enterica subsp. enterica serovar Enteritidis EC20090193
KEGG pathway seno00340
Class: Metabolism > Amino acid metabolism

[Modules complete in this genome]
Histidine biosynthesis, PRPP => histidine (M00026)
Histidine degradation, histidine => N-formiminoglutamate => glutamate (M00045)

[Related pathways]
Pentose phosphate pathway; Purine metabolism; Alanine, aspartate and glutamate metabolism
